2770504.3 (emmamglass/ProbioticsAndWomensHealth): Lysine biosynthesis
Organism: Gulosibacter hominis
11 reactions and 19 genes.
The model file names no subsystems; reactions are grouped by the subsystem or pathway that their identifiers have in BiGG, VMH, KEGG or MetaCyc, so a group may be only a fragment of its pathway.
Gene identifiers with a prefix, such as leu:Leucomu_05575, appear to be sequence matches in KEGG and can belong to other species.

1. N-Succinyl-LL-2,6-diaminoheptanedioate amidohydrolase, EC 3.5.1.18
   N-Succinyl-L-2,6-diaminopimelate + H2O <=> Succinate + LL-2,6-Diaminopimelate  (cytosol)
   Genes: leu:Leucomu_05575 or goq:ACH46_18075 or noa:BKM31_25055 or srq:SR187_7985

2. DAPE, EC 5.1.1.7
   LL-2,6-Diaminopimelate <=> meso-2,6-Diaminopimelate  (cytosol)
   Genes: rte:GSU10_05645

3. DAP-decarboxylase, EC 4.1.1.20
   meso-2,6-Diaminopimelate + H+ => L-Lysine + CO2  (cytosol)
   Genes: leif:HF024_06535 or agm:DCE93_02685

4. Udp-N-Acetylmuramoyl-L-Alanyl-D-Glutamate:(L)-Meso-2,6-Diaminoheptanedioate Gamma-Ligase (Adp-Forming), EC 6.3.2.13
   UDP-N-acetylmuramoyl-L-alanyl-D-glutamate + ATP + meso-2,6-Diaminopimelate => UDP-N-acetylmuramoyl-L-alanyl-D-gamma-glutamyl-meso-2-6-diaminopimelate + ADP + Phosphate + H+  (cytosol)
   Genes: smur:BWP33_05770 or lse:F1C12_01355 or huw:FPZ11_01670

5. UDP-N-acetylmuramoyl-L-alanyl-D-glutamyl-meso-2,6-diaminopimeloyl-D-alanyl-D-alanine synthetase, EC 6.3.2.10, 6.3.2.15
   Ala-Ala + UDP-N-acetylmuramoyl-L-alanyl-D-gamma-glutamyl-meso-2-6-diaminopimelate + ATP <=> UDP-N-acetylmuramoyl-L-alanyl-D-glutamyl-6-carboxy-L-lysyl-D-alanyl- D-alanine + ADP + Phosphate + H+  (cytosol)
   Genes: hmo:HM1_1592 or net:Neut_0908 or cphy:B5808_07925

6. meso-2,6-diaminoheptanedioate:NADP+ oxidoreductase (deaminating), EC 1.4.1.16
   H2O + NADP + meso-2,6-Diaminopimelate <=> L-2-Amino-6-oxopimelate + NADPH + NH3 + H+  (cytosol)
   Genes: mick:B1A86_00009455

7. 2-Aminoadipic Aminotransferase, EC 2.6.1.39
   L-2-Aminoadipate + 2-Oxoglutarate <=> 2-Oxoadipate + L-Glutamate  (cytosol)
   Genes: agy:ATC03_19610 or clb:Clo1100_2190

8. N-Succinyl-L-2,6-Diaminoheptanedioate:2-Oxoglutarate Amino-Transferase, EC 2.6.1.17
   2-Oxoglutarate + N-Succinyl-L-2,6-diaminopimelate <=> N-Succinyl-L-2-amino-6-oxopimelate + L-Glutamate  (cytosol)
   Genes: rha:RHA1_ro10420 or micb:MicB006_4464

9. Succinyl-Coa:2,3,4,5-Tetrahydropyridine-2,6-Dicarboxylate N-Succinyltransferase, EC 2.3.1.117
   H2O + Succinyl-CoA + tetrahydrodipicolinate <=> N-Succinyl-L-2-amino-6-oxopimelate + CoA  (cytosol)

10. (S)-2,3,4,5-tetrahydropyridine-2,6-dicarboxylate:NAD(P)+ oxidoreductase, EC 1.3.1.26
   tetrahydrodipicolinate + NAD <=> Dihydrodipicolinate + NADH + H+  (cytosol)
   Genes: salc:C2138_04465

11. (S)-2,3,4,5-tetrahydropyridine-2,6-dicarboxylate:NAD(P)+ oxidoreductase, EC 1.3.1.26
   NADP + tetrahydrodipicolinate <=> NADPH + H+ + Dihydrodipicolinate  (cytosol)
   Genes: salc:C2138_04465